Glycine, serine, alanine, and threonine metabolism in Pacificimonas flava JLT2012
Subsystem of EMBL GEMs Pacificimonas flava JLT2012, a genome-scale metabolic model of Pacificimonas flava JLT2012. It holds 3 reactions and 3 genes.
The model file names no subsystems; reactions are grouped by the subsystem or pathway that their identifiers have in BiGG, VMH, KEGG or MetaCyc, so a group may be only a fragment of its pathway.

- L-Homoserine + Nicotinamide adenine dinucleotide ⇌ L-Aspartate 4-semialdehyde + H+ + Nicotinamide adenine dinucleotide - reduced in the cytosol. HSDx (EC 1.1.1.3), encoded by WP_088713625.1.
- L-Allo-threonine → Acetaldehyde + Glycine in the cytosol. L-allo-Threonine Aldolase (EC 4.1.2.5), encoded by WP_088712247.1 or WP_088712530.1.
- L-Threonine → Acetaldehyde + Glycine in the cytosol. Threonine aldolase (EC 4.1.2.5), encoded by WP_088712247.1 or WP_088712530.1.